Urea cycle in Paenirhodobacter ferrireducens

Class: Nitrogen metabolism. Proteins placed by automatic annotation (unreviewed entries).

Sub-pathway: L-ornithine and urea from L-arginine
Step 1 of 1: arginase (EC 3.5.3.1). Genes: rocF (EOW65_04950, A0A443LP09)
  L-arginine + H2O = urea + L-ornithine [RHEA:20569]
